Pathway: Polycomb repressive complex - Saccharomyces cerevisiae (budding yeast)
KEGG pathway sce03083
Organism: Saccharomyces cerevisiae (budding yeast) (Eukaryotes > Fungi > Ascomycetes > Saccharomycetes)
Class: Genetic Information Processing > Chromosome

## Genes
  UBC4 (YBR082C): E2 ubiquitin-conjugating protein UBC4 [K06689; EC 2.3.2.23]
  SWD3 (YBR175W): Swd3p [K14963]
  MSI1 (YBR195C): Msi1p [K10752]
  UBC5 (YDR059C): E2 ubiquitin-conjugating protein UBC5 [K06689; EC 2.3.2.23]
  SKP1 (YDR328C): SCF ubiquitin ligase subunit SKP1 [K03094]
  HAT2 (YEL056W): Hat2p [K10752]
  JHD1 (YER051W): [Histone H3]-lysine-36 demethylase [K10276; EC 1.14.11.27]
  CKB1 (YGL019W): casein kinase 2 regulatory subunit CKB1 [K03115]
  IPI1 (YHR085W): Ipi1p [K14827]
  UBP15 (YMR304W): ubiquitin-specific protease UBP15 [K11838; EC 3.4.19.12]
  RPD3 (YNL330C): histone deacetylase RPD3 [K06067; EC 3.5.1.98]
  CKB2 (YOR039W): casein kinase 2 regulatory subunit CKB2 [K03115]
  YPL247C: uncharacterized protein [K11805]
